# Porphyrin metabolism - Thiothrix unzii
KEGG pathway tun00860
Organism: Thiothrix unzii (Prokaryotes > Bacteria > other Gammaproteobacteria > Thiothrix)
Projected from a reference pathway through KEGG orthologs, so not all of it need apply to this organism.
Only part of this genome's gene assignments is listed here.
Class: Metabolism > Metabolism of cofactors and vitamins

[Heme biosynthesis, plants and bacteria, glutamate => heme (module M00121, complete in this genome)]
Step 1: L-Glutamate => L-Glutamyl-tRNA(Glu). tRNA(Glu) + L-Glutamate + ATP <=> L-Glutamyl-tRNA(Glu) + Diphosphate + AMP (R05578, EC 6.1.1.17). Catalysed by glutamyl-tRNA synthetase: gltX (J9260_11445).
Step 2: L-Glutamyl-tRNA(Glu) => (S)-4-Amino-5-oxopentanoate. L-Glutamyl-tRNA(Glu) + NADPH + H+ <=> (S)-4-Amino-5-oxopentanoate + tRNA(Glu) + NADP+ (R04109, EC 1.2.1.70). Catalysed by glutamyl-tRNA reductase: J9260_10475.
Step 3: (S)-4-Amino-5-oxopentanoate => 5-Aminolevulinate. 5-Aminolevulinate <=> (S)-4-Amino-5-oxopentanoate (R02272, EC 5.4.3.8). Catalysed by glutamate-1-semialdehyde 2,1-aminomutase: hemL (J9260_14540).
Step 4: 5-Aminolevulinate => Porphobilinogen. 2 5-Aminolevulinate <=> Porphobilinogen + 2 H2O (R00036, EC 4.2.1.24). Catalysed by porphobilinogen synthase: hemB (J9260_07070).
Step 5: Porphobilinogen => Hydroxymethylbilane. 4 Porphobilinogen + H2O <=> Hydroxymethylbilane + 4 Ammonia (R00084, EC 2.5.1.61). Catalysed by hydroxymethylbilane synthase: hemC (J9260_15780).
Step 6: Hydroxymethylbilane => Uroporphyrinogen III. Hydroxymethylbilane <=> Uroporphyrinogen III + H2O (R03165, EC 4.2.1.75). Catalysed by uroporphyrinogen-III synthase: J9260_15785.
Step 7: Uroporphyrinogen III => Coproporphyrinogen III. Uroporphyrinogen III <=> Coproporphyrinogen III + 4 CO2 (R03197, EC 4.1.1.37). Catalysed by uroporphyrinogen decarboxylase: hemE (J9260_11915).
Step 8: Coproporphyrinogen III => Protoporphyrinogen IX. Coproporphyrinogen III + Oxygen <=> Protoporphyrinogen IX + 2 CO2 + 2 H2O (R03220, EC 1.3.3.3). Catalysed by coproporphyrinogen III oxidase: hemF (J9260_16115). Alternatively: Coproporphyrinogen III + 2 S-Adenosyl-L-methionine <=> Protoporphyrinogen IX + 2 CO2 + 2 L-Methionine + 2 5'-Deoxyadenosine (R06895, EC 1.3.98.3). Catalysed by oxygen-independent coproporphyrinogen III oxidase: hemN (J9260_04155).
Step 9: Protoporphyrinogen IX => Protoporphyrin. Protoporphyrinogen IX + 3 Acceptor <=> Protoporphyrin + 3 Reduced acceptor (R12605, EC 1.3.99.-). Catalysed by protoporphyrinogen IX oxidase: hemJ (J9260_12785).
Step 10: Protoporphyrin => Heme. Protoporphyrin + Fe2+ <=> Heme + 2 H+ (R00310, EC 4.98.1.1). Catalysed by protoporphyrin/coproporphyrin ferrochelatase: J9260_17725.

[Siroheme biosynthesis, glutamyl-tRNA => siroheme (module M00846, complete in this genome)]
Step 1: L-Glutamyl-tRNA(Glu) => (S)-4-Amino-5-oxopentanoate. Reaction R04109 (J9260_10475), as in step 2 of module M00121.
Step 2: (S)-4-Amino-5-oxopentanoate => 5-Aminolevulinate. Reaction R02272 (hemL), as in step 3 of module M00121.
Step 3: 5-Aminolevulinate => Porphobilinogen. Reaction R00036 (hemB), as in step 4 of module M00121.
Step 4: Porphobilinogen => Hydroxymethylbilane. Reaction R00084 (hemC), as in step 5 of module M00121.
Step 5: Hydroxymethylbilane => Uroporphyrinogen III. Reaction R03165 (J9260_15785), as in step 6 of module M00121.
Step 6: Uroporphyrinogen III => Precorrin 2. 2 S-Adenosyl-L-methionine + Uroporphyrinogen III <=> 2 S-Adenosyl-L-homocysteine + Precorrin 2 (R03194, EC 2.1.1.107). Catalysed by uroporphyrin-III C-methyltransferase / precorrin-2 dehydrogenase / sirohydrochlorin ferrochelatase: cobA (J9260_02955); uroporphyrin-III C-methyltransferase: J9260_15790.
Step 7: Precorrin 2 => Sirohydrochlorin. Precorrin 2 + NAD+ <=> Sirohydrochlorin + NADH + H+ (R03947, EC 1.3.1.76). Catalysed by uroporphyrin-III C-methyltransferase / precorrin-2 dehydrogenase / sirohydrochlorin ferrochelatase: cobA.
Step 8: Sirohydrochlorin => Siroheme. Siroheme + 2 H+ <=> Fe2+ + Sirohydrochlorin (R02864, EC 4.99.1.4). Catalysed by uroporphyrin-III C-methyltransferase / precorrin-2 dehydrogenase / sirohydrochlorin ferrochelatase: cobA; sirohydrochlorin ferrochelatase: J9260_13095.

[Cobalamin biosynthesis, cobyrinate a,c-diamide => cobalamin (module M00122, partly present)]
Step 1: Cob(II)yrinate a,c diamide => Adenosyl cobyrinate a,c diamide. 2 ATP + 2 Cob(II)yrinate a,c diamide + [Reduced NADPH---hemoprotein reductase] <=> 2 Triphosphate + 2 Adenosyl cobyrinate a,c diamide + [Oxidized NADPH---hemoprotein reductase] (R12184, EC 2.5.1.17). Catalysed by cob(I)alamin adenosyltransferase: cobO (J9260_16870).
Step 2: Adenosyl cobyrinate a,c diamide => Adenosyl cobyrinate hexaamide. Reaction R05225.
Step 3: Adenosyl cobyrinate hexaamide => Adenosyl cobinamide. Reaction R07302.
Step 4: Adenosyl cobinamide => Adenosyl cobinamide phosphate. Adenosyl cobinamide + ATP <=> Adenosyl cobinamide phosphate + ADP (R05221, EC 2.7.1.156). Catalysed by adenosylcobinamide kinase / adenosylcobinamide-phosphate guanylyltransferase: cobU (J9260_16855). Alternatively: Adenosyl cobinamide + GTP <=> Adenosyl cobinamide phosphate + GDP (R06558, EC 2.7.1.156). Catalysed by adenosylcobinamide kinase / adenosylcobinamide-phosphate guanylyltransferase: cobU.
Step 5: Adenosyl cobinamide phosphate => Adenosine-GDP-cobinamide. Adenosyl cobinamide phosphate + GTP <=> Adenosine-GDP-cobinamide + Diphosphate (R05222, EC 2.7.7.62). Catalysed by adenosylcobinamide kinase / adenosylcobinamide-phosphate guanylyltransferase: cobU.
Step 6: New starting compound: Dimethylbenzimidazole => N1-(5-Phospho-alpha-D-ribosyl)-5,6-dimethylbenzimidazole. Nicotinate D-ribonucleotide + Dimethylbenzimidazole <=> Nicotinate + N1-(5-Phospho-alpha-D-ribosyl)-5,6-dimethylbenzimidazole + H+ (R04148, EC 2.4.2.21). Catalysed by nicotinate-nucleotide--dimethylbenzimidazole phosphoribosyltransferase: cobT (J9260_16850).
Step 7: N1-(5-Phospho-alpha-D-ribosyl)-5,6-dimethylbenzimidazole => alpha-Ribazole. N1-(5-Phospho-alpha-D-ribosyl)-5,6-dimethylbenzimidazole + H2O <=> alpha-Ribazole + Orthophosphate (R04594, EC 3.1.3.73). Catalysed by alpha-ribazole phosphatase: J9260_06855, J9260_14490.
Step 8: Adenosine-GDP-cobinamide + alpha-Ribazole => Cobamide coenzyme. Cobamide coenzyme + GMP <=> Adenosine-GDP-cobinamide + alpha-Ribazole (R05223, EC 2.7.8.26). Catalysed by adenosylcobinamide-GDP ribazoletransferase: J9260_06860, J9260_16835.

[Further reactions]
- Cobalt-precorrin 8 <=> Cobyrinate (R05814, EC 5.4.99.60). Catalysed by precorrin-8X/cobalt-precorrin-8 methylmutase: J9260_15910.
- Cobyrinate => Cob(II)yrinate a,c diamide. Cobyrinate + 2 L-Glutamine + 2 ATP + 2 H2O <=> Cob(II)yrinate a,c diamide + 2 L-Glutamate + 2 ADP + 2 Orthophosphate (R05815, EC 6.3.5.11). Catalysed by cobyrinic acid a,c-diamide synthase: J9260_09550.
- Precorrin 8X <=> Hydrogenobyrinate (R05177, EC 5.4.99.61). Catalysed by precorrin-8X/cobalt-precorrin-8 methylmutase: J9260_15910.
- Hydrogenobyrinate => Hydrogenobyrinate a,c diamide. Hydrogenobyrinate + 2 L-Glutamine + 2 ATP + 2 H2O <=> Hydrogenobyrinate a,c diamide + 2 Orthophosphate + 2 L-Glutamate + 2 ADP (R05224, EC 6.3.5.9). Catalysed by cobyrinic acid a,c-diamide synthase: J9260_09550.
- Coproporphyrin III => Fe-coproporphyrin III. Fe-coproporphyrin III + 2 H+ <=> Coproporphyrin III + Fe2+ (R11329, EC 4.99.1.9). Catalysed by protoporphyrin/coproporphyrin ferrochelatase: J9260_17725.
- Cob(I)yrinate a,c diamide => Adenosyl cobyrinate a,c diamide. Cob(I)yrinate a,c diamide + ATP <=> Adenosyl cobyrinate a,c diamide + Triphosphate (R05220, EC 2.5.1.17). Catalysed by cob(I)alamin adenosyltransferase: cobO.
- Uroporphyrinogen I => Coproporphyrinogen I. Uroporphyrinogen I <=> Coproporphyrinogen I + 4 CO2 (R04972, EC 4.1.1.37). Catalysed by uroporphyrinogen decarboxylase: hemE.
- Heme => Biliverdin-IX-delta + Fe2+. Heme + 3 Reduced acceptor + 3 Oxygen <=> Biliverdin-IX-delta + CO + Fe2+ + 3 Acceptor + 3 H2O (R11816, EC 1.14.99.58). Catalysed by heme oxygenase (biliverdin-IX-beta and delta-forming): J9260_13845.
- Heme => Biliverdin-IX-beta + Fe2+. Heme + 3 Reduced acceptor + 3 Oxygen <=> Biliverdin-IX-beta + CO + Fe2+ + 3 Acceptor + 3 H2O (R11817, EC 1.14.99.58). Catalysed by heme oxygenase (biliverdin-IX-beta and delta-forming): J9260_13845.
- Cob(I)alamin => Cobamide coenzyme. ATP + Cob(I)alamin <=> Triphosphate + Cobamide coenzyme (R01492, EC 2.5.1.17). Catalysed by cob(I)alamin adenosyltransferase: cobO.
- Cobinamide => Adenosyl cobinamide. ATP + Cobinamide <=> Triphosphate + Adenosyl cobinamide (R07268, EC 2.5.1.17). Catalysed by cob(I)alamin adenosyltransferase: cobO.

[Modules complete in this genome]
- Heme biosynthesis, plants and bacteria, glutamate => heme (M00121)
- Siroheme biosynthesis, glutamyl-tRNA => siroheme (M00846)
